# Vps37a
Organism: Mus musculus (translated from human by orthology)
Evidence: text mining, prediction, high-throughput screens or automatic expansion of pathway diagrams; not curated as such by hand
Identifier: Q8CHS8
Protein name: Vacuolar protein sorting-associated protein 37A

Text-mined or predicted regulation:
1. Transcription factors without a cited paper, each regulates transcription of Vps37a: Cebpa, Ets1, Gata2, Gata3, Hnf4a, Sox2, Stat1 [PAZAR, DoRothEA confidence D]; Egr1 [ENCODE-proximal]